Organism: Enhydra lutris kenyoni. Proteins placed by automatic annotation (unreviewed entries).

Member: gamma-glutamyltransferase (EC 2.3.2.2); glutathione gamma-glutamate hydrolase (EC 3.4.19.13); leukotriene-C4 hydrolase (EC 3.4.19.14). Genes: LOC111142475 (A0A2Y9IRN1)
  an N-terminal (5-L-glutamyl)-[peptide] + an alpha-amino acid = 5-L-glutamyl amino acid + an N-terminal L-alpha-aminoacyl-[peptide] [RHEA:23904]
  glutathione + H2O = L-cysteinylglycine + L-glutamate [RHEA:28807]
  an S-substituted glutathione + H2O = an S-substituted L-cysteinylglycine + L-glutamate [RHEA:59468]
  leukotriene C4 + H2O = leukotriene D4 + L-glutamate [RHEA:31563]
  S-[(2E,6E,10E)-geranylgeranyl]-L-glutathione + H2O = S-[(2E,6E,10E)-geranylgeranyl]-L-cysteinylglycine + L-glutamate [RHEA:65120]
Member: gamma-glutamyltransferase (EC 2.3.2.2); glutathione gamma-glutamate hydrolase (EC 3.4.19.13). Genes: LOC111142609 (A0A2Y9ITH0)
  an N-terminal (5-L-glutamyl)-[peptide] + an alpha-amino acid = 5-L-glutamyl amino acid + an N-terminal L-alpha-aminoacyl-[peptide] [RHEA:23904]
  an S-substituted glutathione + H2O = an S-substituted L-cysteinylglycine + L-glutamate [RHEA:59468]
  glutathione + H2O = L-cysteinylglycine + L-glutamate [RHEA:28807]
Member: glutathione gamma-glutamate hydrolase (EC 3.4.19.13); gamma-glutamyltransferase (EC 2.3.2.2). Genes: LOC111142609 (A0A2Y9J0K6)
  glutathione + H2O = L-cysteinylglycine + L-glutamate [RHEA:28807]
  an S-substituted glutathione + H2O = an S-substituted L-cysteinylglycine + L-glutamate [RHEA:59468]
  an N-terminal (5-L-glutamyl)-[peptide] + an alpha-amino acid = 5-L-glutamyl amino acid + an N-terminal L-alpha-aminoacyl-[peptide] [RHEA:23904]
Member: glutathione gamma-glutamate hydrolase (EC 3.4.19.13); gamma-glutamyltransferase (EC 2.3.2.2); leukotriene-C4 hydrolase (EC 3.4.19.14). Genes: LOC111142475 (A0A2Y9ISV1)
  glutathione + H2O = L-cysteinylglycine + L-glutamate [RHEA:28807]
  an S-substituted glutathione + H2O = an S-substituted L-cysteinylglycine + L-glutamate [RHEA:59468]
  an N-terminal (5-L-glutamyl)-[peptide] + an alpha-amino acid = 5-L-glutamyl amino acid + an N-terminal L-alpha-aminoacyl-[peptide] [RHEA:23904]
  leukotriene C4 + H2O = leukotriene D4 + L-glutamate [RHEA:31563]
  S-[(2E,6E,10E)-geranylgeranyl]-L-glutathione + H2O = S-[(2E,6E,10E)-geranylgeranyl]-L-cysteinylglycine + L-glutamate [RHEA:65120]
Member: glutathione gamma-glutamate hydrolase (EC 3.4.19.13); gamma-glutamyltransferase (EC 2.3.2.2); leukotriene-C4 hydrolase (EC 3.4.19.14). Genes: LOC111142475 (A0A2Y9IS79)
  an S-substituted glutathione + H2O = an S-substituted L-cysteinylglycine + L-glutamate [RHEA:59468]
  an N-terminal (5-L-glutamyl)-[peptide] + an alpha-amino acid = 5-L-glutamyl amino acid + an N-terminal L-alpha-aminoacyl-[peptide] [RHEA:23904]
  glutathione + H2O = L-cysteinylglycine + L-glutamate [RHEA:28807]
  leukotriene C4 + H2O = leukotriene D4 + L-glutamate [RHEA:31563]
  S-[(2E,6E,10E)-geranylgeranyl]-L-glutathione + H2O = S-[(2E,6E,10E)-geranylgeranyl]-L-cysteinylglycine + L-glutamate [RHEA:65120]

Pathway: glutathione metabolism (sulfur metabolism) in Enhydra lutris kenyoni.
